Lipid IV(A) biosynthesis in Candidatus Chryseopegocella kryptomonas

Class: Glycolipid biosynthesis. Proteins placed by automatic annotation (unreviewed entries).

Sub-pathway: lipid IV(A) from (3R)-3-hydroxytetradecanoyl-[acyl-carrier-protein] and UDP-N-acetyl-alpha-D-glucosamine
Step 1 of 6: acyl-[acyl-carrier-protein]--UDP-N-acetylglucosamine O-acyltransferase (EC 2.3.1.129). Genes: lpxA (JGI23_01676, A0A0P1NX35)
  a (3R)-hydroxyacyl-[ACP] + UDP-N-acetyl-alpha-D-glucosamine = a UDP-3-O-[(3R)-3-hydroxyacyl]-N-acetyl-alpha-D-glucosamine + holo-[ACP] [RHEA:67812]
Step 6 of 6: tetraacyldisaccharide 4'-kinase (EC 2.7.1.130). Genes: lpxK (JGI23_01497, A0A0P1NYF6)
  a lipid A disaccharide + ATP = a lipid IVA + ADP + H(+) [RHEA:67840]
